UDP-N-acetyl-alpha-D-glucosamine biosynthesis in Bubo bubo

Class: Nucleotide-sugar biosynthesis. Proteins placed by automatic annotation (unreviewed entries).

Sub-pathway: N-acetyl-alpha-D-glucosamine 1-phosphate from alpha-D-glucosamine 6-phosphate (route I)
Step 1 of 2: glucosamine-phosphate N-acetyltransferase (EC 2.3.1.4). Genes: ENSBOBG00000007799.1 (A0A8C0F0P1)
  D-glucosamine 6-phosphate + acetyl-CoA = N-acetyl-D-glucosamine 6-phosphate + CoA + H(+) [RHEA:10292]
Step 2 of 2: phosphoacetylglucosamine mutase (EC 5.4.2.3). Genes: ENSBOBG00000004849.1 (A0A8C0ENC5)
  N-acetyl-alpha-D-glucosamine 1-phosphate = N-acetyl-D-glucosamine 6-phosphate [RHEA:23804]

Sub-pathway: alpha-D-glucosamine 6-phosphate from D-fructose 6-phosphate
Step 1 of 1: glutamine--fructose-6-phosphate transaminase (isomerizing) (EC 2.6.1.16). Genes: ENSBOBG00000002165.1 (A0A8C0EG53), ENSBOBG00000012087.1 (A0A8C0FIE9)
  D-fructose 6-phosphate + L-glutamine = D-glucosamine 6-phosphate + L-glutamate [RHEA:13237]
